# Predicted complex CSRP2-GTF3C2-NEUROG2-NEUROG3 and others
Organism: Homo sapiens
Complex Portal accession: CPX-21651

Components:
- CSRP2 (Cysteine and glycine-rich protein 2, UniProt Q16527)
- PKDCC (Extracellular tyrosine-protein kinase PKDCC, UniProt Q504Y2)
- ZNF100 (Zinc finger protein 100, UniProt Q8IYN0)
- GTF3C2 (General transcription factor 3C polypeptide 2, UniProt Q8WUA4)
- NEUROG2 (Neurogenin-2, UniProt Q9H2A3)
- SPHK2 (Sphingosine kinase 2, UniProt Q9NRA0)
- NEUROG3 (Neurogenin-3, UniProt Q9Y4Z2)

hu.MAP: huMAP3_08790.1
Evidence: machine learning method evidence used in automatic assertion (ECO:0008004)